MapMan bin: Coenzyme metabolism > prenylquinone biosynthesis > 4-hydroxybenzoate biosynthesis
Species: Gossypium hirsutum
Database: MapMan bin assignment (PLAZA 5.0)
Identifier: 7.8.1
Parent bin: Coenzyme metabolism > prenylquinone biosynthesis
Child terms with annotated genes: Coenzyme metabolism > prenylquinone biosynthesis > 4-hydroxybenzoate biosynthesis > p-coumarate:CoA ligase (4CL) (8)

Coenzyme metabolism > prenylquinone biosynthesis > 4-hydroxybenzoate biosynthesis > p-coumarate:CoA ligase (4CL) (8):
- Gohir.A02G140100
- Gohir.A05G005100
- Gohir.A05G142500
- Gohir.A10G049500
- Gohir.D03G050600
- Gohir.D05G006000
- Gohir.D05G144800
- Gohir.D10G050200
